Organism: Fragaria vesca
Source: MapMan bin assignment (PLAZA 5.0)

C-24 methyltransferase (2):
FvH4_2g37920, FvH4_7g01390

Obtusifoliol 14-alpha demethylase (1):
FvH4_4g22540

Delta14 reductase (1):
FvH4_6g17830

Delta8-delta7 isomerase (1):
FvH4_4g22210

C-5 desaturase (1):
FvH4_2g26170

Delta7 reductase (1):
FvH4_6g37020

Delta24 reductase (1):
FvH4_4g36730

Cyclopropylsterol isomerase (1):
FvH4_5g07950

C-22 desaturase (1):
FvH4_3g05750

MapMan bin: Lipid metabolism > phytosterol biosynthesis > plant sterol pathway
Identifier: 5.5.1
Parent bin: Lipid metabolism > phytosterol biosynthesis
Child terms with annotated genes: Lipid metabolism > phytosterol biosynthesis > plant sterol pathway > sterol C-24 methyltransferase (2); Lipid metabolism > phytosterol biosynthesis > plant sterol pathway > obtusifoliol 14-alpha demethylase (1); Lipid metabolism > phytosterol biosynthesis > plant sterol pathway > sterol delta14 reductase (1); Lipid metabolism > phytosterol biosynthesis > plant sterol pathway > sterol delta8-delta7 isomerase (1); Lipid metabolism > phytosterol biosynthesis > plant sterol pathway > delta7-sterol C-5 desaturase (1); Lipid metabolism > phytosterol biosynthesis > plant sterol pathway > sterol delta7 reductase (1); Lipid metabolism > phytosterol biosynthesis > plant sterol pathway > sterol delta24 reductase (1); Lipid metabolism > phytosterol biosynthesis > plant sterol pathway > cyclopropylsterol isomerase (CPI) (1); Lipid metabolism > phytosterol biosynthesis > plant sterol pathway > sterol C-22 desaturase (1)
